Organism: Cuscuta australis. Proteins placed by automatic annotation (unreviewed entries).

Sub-pathway: sulfite from sulfate
Step 2 of 3: adenylyl-sulfate kinase (EC 2.7.1.25). Genes: DM860_004956 (A0A328DLY5), DM860_010484 (A0A328E2Y8)
  adenosine 5'-phosphosulfate + ATP = 3'-phosphoadenylyl sulfate + ADP + H(+) [RHEA:24152]

Pathway: hydrogen sulfide biosynthesis (sulfur metabolism) in Cuscuta australis.
